A KEGG organism pathway
Organism: Lactococcus allomyrinae (Prokaryotes > Bacteria > Bacilli > Lactococcus)
Derived from the reference map by orthology, which does not show that the pathway is active here.

Reaction sequence 1 (genes listed for only part of it)
Step 1: L-Glutamate => L-Glutamyl-tRNA(Glu). Reaction R05578. No gene is listed for this step.
Step 2: L-Glutamyl-tRNA(Glu) => (S)-4-Amino-5-oxopentanoate. L-Glutamyl-tRNA(Glu) + NADPH + H+ <=> (S)-4-Amino-5-oxopentanoate + tRNA(Glu) + NADP+ (R04109, EC 1.2.1.70). Catalysed by glutamyl-tRNA reductase: D7I46_02935.
Step 3: (S)-4-Amino-5-oxopentanoate => 5-Aminolevulinate. 5-Aminolevulinate <=> (S)-4-Amino-5-oxopentanoate (R02272, EC 5.4.3.8). Catalysed by glutamate-1-semialdehyde 2,1-aminomutase: hemL (D7I46_03040).
Step 4: 5-Aminolevulinate => Porphobilinogen. 2 5-Aminolevulinate <=> Porphobilinogen + 2 H2O (R00036, EC 4.2.1.24). Catalysed by porphobilinogen synthase: hemB (D7I46_02940).
Step 5: Porphobilinogen => Hydroxymethylbilane. 4 Porphobilinogen + H2O <=> Hydroxymethylbilane + 4 Ammonia (R00084, EC 2.5.1.61). Catalysed by hydroxymethylbilane synthase: D7I46_03045.
Step 6: Hydroxymethylbilane => Uroporphyrinogen III. Hydroxymethylbilane <=> Uroporphyrinogen III + H2O (R03165, EC 4.2.1.75). Catalysed by uroporphyrinogen-III synthase: D7I46_03050.
Step 7: Uroporphyrinogen III => Coproporphyrinogen III. Reaction R03197. No gene is listed for this step.
Step 8: Coproporphyrinogen III => Protoporphyrinogen IX. Reaction R03220 or R06895. No gene is listed for this step.
Step 9: Protoporphyrinogen IX => Protoporphyrin. Protoporphyrinogen IX + 3 Oxygen <=> Protoporphyrin + 3 Hydrogen peroxide (R03222, EC 1.3.3.4). Catalysed by protoporphyrinogen/coproporphyrinogen III oxidase: hemY (D7I46_02930).
Step 10: Protoporphyrin => Heme. Protoporphyrin + Fe2+ <=> Heme + 2 H+ (R00310, EC 4.98.1.1). Catalysed by protoporphyrin/coproporphyrin ferrochelatase: D7I46_02880, hemH (D7I46_02915).

Reaction sequence 2 (genes listed for only part of it)
Step 1: L-Glutamyl-tRNA(Glu) => (S)-4-Amino-5-oxopentanoate. Reaction R04109 (D7I46_02935), as in step 2 of reaction sequence 1.
Step 2: (S)-4-Amino-5-oxopentanoate => 5-Aminolevulinate. Reaction R02272 (hemL), as in step 3 of reaction sequence 1.
Step 3: 5-Aminolevulinate => Porphobilinogen. Reaction R00036 (hemB), as in step 4 of reaction sequence 1.
Step 4: Porphobilinogen => Hydroxymethylbilane. Reaction R00084 (D7I46_03045), as in step 5 of reaction sequence 1.
Step 5: Hydroxymethylbilane => Uroporphyrinogen III. Reaction R03165 (D7I46_03050), as in step 6 of reaction sequence 1.
Step 6: Uroporphyrinogen III => Coproporphyrinogen III. Reaction R03197. No gene is listed for this step.
Step 7: Coproporphyrinogen III => Coproporphyrin III. Coproporphyrinogen III + 3 Oxygen <=> Coproporphyrin III + 3 Hydrogen peroxide (R04178, EC 1.3.3.15). Catalysed by protoporphyrinogen/coproporphyrinogen III oxidase: hemY.
Step 8: Coproporphyrin III => Fe-coproporphyrin III. Fe-coproporphyrin III + 2 H+ <=> Coproporphyrin III + Fe2+ (R11329, EC 4.99.1.9). Catalysed by protoporphyrin/coproporphyrin ferrochelatase: D7I46_02880, hemH.
Step 9: Fe-coproporphyrin III => Heme. Reaction R11522. No gene is listed for this step.

Further reactions
- Cob(II)yrinate a,c diamide => Adenosyl cobyrinate a,c diamide. 2 ATP + 2 Cob(II)yrinate a,c diamide + [Reduced NADPH---hemoprotein reductase] <=> 2 Triphosphate + 2 Adenosyl cobyrinate a,c diamide + [Oxidized NADPH---hemoprotein reductase] (R12184, EC 2.5.1.17). Catalysed by cob(I)alamin adenosyltransferase: D7I46_08675.
- Cob(I)yrinate a,c diamide => Adenosyl cobyrinate a,c diamide. Cob(I)yrinate a,c diamide + ATP <=> Adenosyl cobyrinate a,c diamide + Triphosphate (R05220, EC 2.5.1.17). Catalysed by cob(I)alamin adenosyltransferase: D7I46_08675.
- Cob(I)alamin => Cobamide coenzyme. ATP + Cob(I)alamin <=> Triphosphate + Cobamide coenzyme (R01492, EC 2.5.1.17). Catalysed by cob(I)alamin adenosyltransferase: D7I46_08675.
- Cobinamide => Adenosyl cobinamide. ATP + Cobinamide <=> Triphosphate + Adenosyl cobinamide (R07268, EC 2.5.1.17). Catalysed by cob(I)alamin adenosyltransferase: D7I46_08675.

This pathway is Porphyrin metabolism - Lactococcus allomyrinae.
KEGG pathway lact00860
Class: Metabolism > Metabolism of cofactors and vitamins
